Ubiquinone biosynthesis in Geomonas paludis RG22

Genome GCF_023221575.1 (Thermodesulfobacteriota); 5 of 9 orthologous groups present.

- UbiA, 4-hydroxybenzoate polyprenyltransferase (COG0382; EC 2.5.1.39): M1B72_RS13035 (WP_183347338.1, 309 aa), M1B72_RS13115 (WP_183347373.1, 280 aa), M1B72_RS20790 (WP_183344714.1, 289 aa)
  an all-trans-polyprenyl diphosphate + 4-hydroxybenzoate = a 4-hydroxy-3-(all-trans-polyprenyl)benzoate + diphosphate
- UbiD, 3-polyprenyl-4-hydroxybenzoate decarboxylase catalytic subunit (COG0043; EC 4.1.1.98): M1B72_RS13370 (WP_248646324.1, 613 aa), M1B72_RS20795 (WP_183344712.1, 448 aa)
  a 4-hydroxy-3-(all-trans-polyprenyl)benzoate + H(+) = a 2-(all-trans-polyprenyl)phenol + CO2
- UbiX, 3-polyprenyl-4-hydroxybenzoate decarboxylase partner subunit (COG0163; EC 2.5.1.129): M1B72_RS20785 (WP_183344716.1, 201 aa)
  dimethylallyl phosphate + FMNH2 = prenylated FMNH2 + phosphate
- AarF, Probable protein kinase of UbiI (COG0661): M1B72_RS04220 (WP_183349836.1, 561 aa), M1B72_RS19540 (WP_183345192.1, 478 aa)
- UbiG, 2-polyprenyl-6-hydroxyphenol methylase (COG2227; EC 2.1.1.222): M1B72_RS01185 (WP_183350921.1, 359 aa), M1B72_RS01335 (WP_183350196.1, 246 aa), M1B72_RS01955 (WP_248646886.1, 243 aa), M1B72_RS01970 (WP_248646889.1, 324 aa), M1B72_RS04175 (WP_183349824.1, 193 aa), M1B72_RS08355 (WP_183346594.1, 259 aa), M1B72_RS11560 (WP_246404981.1, 249 aa), M1B72_RS12640 (WP_183347198.1, 245 aa), M1B72_RS13005 (WP_183347325.1, 279 aa), M1B72_RS13040 (WP_183347340.1, 876 aa), M1B72_RS13075 (WP_183347355.1, 180 aa), M1B72_RS13220 (WP_183347413.1, 277 aa), M1B72_RS14900 (WP_248646423.1, 200 aa), M1B72_RS16730 (WP_248646608.1, 253 aa), M1B72_RS22060 (WP_248646822.1, 701 aa)
  a 3-(all-trans-polyprenyl)benzene-1,2-diol + S-adenosyl-L-methionine = a 2-methoxy-6-(all-trans-polyprenyl)phenol + S-adenosyl-L-homocysteine + H(+)
Not found in this genome: UbiC (COG3161), UbiH (COG0654), COQ7 (COG2941), COQ4 (COG5031)
